A KEGG organism pathway
Organism: Commensalibacter melissae ESL0284 (Prokaryotes > Bacteria > Alphaproteobacteria > Commensalibacter)
Genes are placed on KEGG's reference pathway by orthology. The organism may not use every step.

[Genes]
  rpoB (GN303_06840): DNA-directed RNA polymerase subunit beta [K03043; EC 2.7.7.6]
  rpoC (GN303_06835): DNA-directed RNA polymerase subunit beta' [K03046; EC 2.7.7.6]
  GN303_06690: DNA-directed RNA polymerase subunit alpha [K03040; EC 2.7.7.6]
  GN303_05425: DNA-directed RNA polymerase subunit omega [K03060; EC 2.7.7.6]

The pathway described above: RNA polymerase - Commensalibacter melissae ESL0284
KEGG pathway comm03020
Class: Genetic Information Processing > Transcription
